Cell wall organisation > sporopollenin > export
Lupinus albus, MapMan bin assignment (PLAZA 5.0)

Identifier: 21.8.2
Parent bin: Cell wall organisation > sporopollenin
Child terms with annotated genes: Cell wall organisation > sporopollenin > export > sporopollenin precursor exporter (2)

Cell wall organisation > sporopollenin > export > sporopollenin precursor exporter (2):
Lalb_Chr10g0107501, Lalb_Chr20g0114061
